Cell wall organisation > hemicellulose > xylan > modification and degradation
Acer truncatum, MapMan bin assignment (PLAZA 5.0)

Identifier: 21.2.2.2
Parent bin: Cell wall organisation > hemicellulose > xylan
Child terms with annotated genes: Cell wall organisation > hemicellulose > xylan > modification and degradation > O-acetyltransferase (RWA) (2); Cell wall organisation > hemicellulose > xylan > modification and degradation > xylan O-acetyltransferase (XOAT) (9); Cell wall organisation > hemicellulose > xylan > modification and degradation > glucuronoxylan 4-O-methyltransferase (2); Cell wall organisation > hemicellulose > xylan > modification and degradation > endo-beta-1,4-xylanase (2)

Cell wall organisation > hemicellulose > xylan > modification and degradation > O-acetyltransferase (RWA) (2):
Atru.chr10.1364, Atru.chr4.3062

Cell wall organisation > hemicellulose > xylan > modification and degradation > xylan O-acetyltransferase (XOAT) (9):
- Atru.chr12.105
- Atru.chr12.60
- Atru.chr12.62
- Atru.chr12.65
- Atru.chr12.66
- Atru.chr2.2243
- Atru.chr5.1720
- Atru.chr8.2266
- Atru.chr8.2325

Cell wall organisation > hemicellulose > xylan > modification and degradation > glucuronoxylan 4-O-methyltransferase (2):
- Atru.chr13.2415
- Atru.chr6.457

Cell wall organisation > hemicellulose > xylan > modification and degradation > endo-beta-1,4-xylanase (2):
Atru.chr13.901, Atru.chr3.3880
